EMBL GEMs Bacillus humi DSM 16318, a genome-scale metabolic model of Bacillus humi DSM 16318: subsystems with one or two reactions
The model file names no subsystems; reactions are grouped by the subsystem or pathway that their identifiers have in BiGG, VMH, KEGG or MetaCyc, so a group may be only a fragment of its pathway.

Ubiquinone and other terpenoid-quinone biosynthesis
- 2-Oxoglutarate + H+ + Isochorismate -> 2-Succinyl-6-hydroxy-2,4-cyclohexadiene-1-carboxylate + CO2 + Pyruvate in the cytosol. 2 succinyl 6 hydroxy 2 4 cyclohexadiene 1 carboxylate synthase (EC 2.2.1.9, 2.5.1.64, 4.1.1.71), encoded by WP_057999331.1.

Benzoate degradation
- CoA + 3-Oxoadipyl-CoA -> Acetyl-CoA + Succinyl-CoA in the cytosol. 3-oxoadipyl-CoA thiolase (EC 2.3.1.174), encoded by WP_057997503.1 or WP_058000163.1.

Vitamins & Cofactor Biosynthesis
- Acyl carrier protein + H2O -> Apoprotein + H+ + Pantetheine 4'-phosphate in the cytosol. [acyl-carrier-protein] phosphodiesterase (EC 3.1.4.14), encoded by WP_058000210.1.

Propanoate metabolism
- ATP + CoA + Propionate (n-C3:0) -> AMP + Propanoyl-CoA + Diphosphate in the cytosol. Acetyl-CoA synthase (propionate) (EC 6.2.1.17), encoded by WP_057999404.1.
- ATP + Bicarbonate + Propanoyl-CoA -> ADP + H+ + (S)-Methylmalonyl-CoA + Phosphate in the cytosol. Propionyl-CoA carboxylase (EC 6.4.1.3), encoded by WP_057997546.1 or WP_057999739.1 or (WP_057997546.1 and WP_057999737.1).

Alternate Carbon, Butanediol Metabolism
- CoA + NAD+ + R Acetoin -> Acetaldehyde + Acetyl-CoA + H+ + NADH in the cytosol. Acetoin dehydrogenase, encoded by WP_057999401.1 and WP_057999402.1 and WP_057999403.1.

Purine metabolism (De novo)
- 5-amino-1-(5-phospho-D-ribosyl)imidazole + ATP + CO2 + H2O -> 5-amino-1-(5-phospho-D-ribosyl)imidazole-4-carboxylate + ADP + 2 H+ + Phosphate in the cytosol. Phosphoribosylaminoimidazole carboxylase  ATP dependent, encoded by WP_057998546.1 and WP_057998547.1.

Stickland Reaction
- 2-Oxoglutarate + D-Alanine <-> D-Glutamate + Pyruvate in the cytosol. D-alanine transaminase (EC 2.6.1.21), encoded by WP_057997759.1.

ATP-driven transport
- ATP [cytosol] + H2O [cytosol] + L-Arginine [extracellular space] -> ADP [cytosol] + L-Arginine [cytosol] + H+ [cytosol] + Phosphate [cytosol]. L-arginine transport via ABC system (EC 3.6.3.21), encoded by WP_057997549.1 and WP_057997625.1 and WP_057997626.1.

Glycine, serine and threonine metabolism
- Betaine aldehyde + H2O + NAD+ -> Glycine betaine + 2 H+ + NADH in the cytosol. Betaine-aldehyde dehydrogenase (EC 1.2.1.8), encoded by WP_057999095.1 or WP_057999606.1.
- Glycine + H+ + Lipoylprotein -> CO2 + S Aminomethyldihydrolipoylprotein in the cytosol. Glycine-cleavage complex (EC 1.4.4.2), encoded by WP_057998835.1 and WP_057998836.1.

Alternate Carbon and Nitrogen source, Amines and Polyamines Metabolism
- Betaine aldehyde + H2O + NADP+ -> Glycine betaine + 2 H+ + NADPH in the cytosol. Betaine-aldehyde dehydrogenase (EC 1.2.1.8), encoded by WP_057999606.1.

Cellulose Metabolism
- Phosphate + Cellobiose <-> D-Glucose 1-phosphate + D-Glucose in the cytosol. Cellobiose phosphorylase (EC 2.4.1.20), encoded by WP_057997743.1.

Other Amino Acid Metabolism
- Choline + NAD+ -> Betaine aldehyde + H+ + NADH in the cytosol. Choline dehydrogenase (EC 1.1.1.1), encoded by WP_057999745.1 or WP_083497257.1.
- D-Alanine + H2O + O2 -> Hydrogen peroxide + Ammonium + Pyruvate in the cytosol. D amino acid oxidase (EC 1.4.3.3), encoded by WP_057997176.1.

Other function
- Choline + FAD -> Betaine aldehyde + FADH2 in the cytosol. Choline dehydrogenase  FAD dependent (EC 1.1.99.1), encoded by WP_057999745.1.

Secondary transporters
- 2-Dehydro-3-deoxy-D-gluconate [extracellular space] + H+ [extracellular space] <-> 2-Dehydro-3-deoxy-D-gluconate [cytosol] + H+ [cytosol]. 2-dehydro-3-deoxy-D-gluconate transport via proton symport, reversible, encoded by WP_058000186.1.
- H+ [extracellular space] + D-Sorbitol [extracellular space] -> H+ [cytosol] + D-Sorbitol [cytosol]. D sorbitol transport in via proton symport, no gene assigned.

Folate biosynthesis
- Dihydroneopterin -> Glycolaldehyde + 2 Amino 4 hydroxy 6 hydroxymethyl 7 8 dihydropteridine in the cytosol. Dihydroneopterin aldolase, encoded by WP_058000248.1.

UTP/CTP de novo Synthesis
- (S)-Dihydroorotate + Menaquinone 6 <-> Orotate + Menaquinol 6 in the cytosol. DHORD3 (EC 1.3.3.1), encoded by WP_057997508.1.

Phenylacetyl-CoA pathway
- CoA + 2 H2O + 1,2-Dihydroxy-1,2-dihydrophenylacetyl-CoA -> (3S)-3-Hydroxyadipyl-CoA + Acetyl-CoA + H+ + H2 in the cytosol. 1,2-Dihydroxy-1,2-dihydrophenylacetyl-CoA Hydratase/Isomerase/Ketothiolase complex, no gene assigned.

Riboflavin metabolism
- GTP + 3 H2O -> Formate + 2 H+ + Diphosphate + 2 5 Diamino 6 hydroxy 4 5 phosphoribosylamino pyrimidine in the cytosol. GTP cyclohydrolase II, encoded by WP_057996206.1 or WP_083497246.1.
- H+ + H2O + 2 5 Diamino 6 hydroxy 4 5 phosphoribosylamino pyrimidine -> 5-Amino-6-(5'-phosphoribosylamino)uracil + Ammonium in the cytosol. Diaminohydroxyphosphoribosylaminopyrimidine deaminase, encoded by WP_057997476.1.

Fructose and mannose metabolism
- D-Fructose 1-phosphate <-> Dihydroxyacetone phosphate + D-Glyceraldehyde in the cytosol. D Fructose 1 phosphate D glyceraldehyde 3 phosphate lyase (EC 4.1.2.13), encoded by WP_057998184.1 or WP_057998919.1.
- NAD+ + D-Sorbitol -> D-Fructose + H+ + NADH in the cytosol. D sorbitol dehydrogenase  D fructose producing (EC 1.1.1.15), encoded by WP_057999066.1 or WP_083497435.1.

Methane metabolism
- Formate + NAD+ -> CO2 + NADH in the cytosol. Formate dehydrogenase (EC 1.2.1.2), encoded by (WP_057996719.1 and WP_057996722.1) or (WP_057996719.1 and WP_057998234.1).

Energy Metabolism
- 2 Fe3+ [extracellular space] + Ubiquinol [cytosol] -> 2 Fe2+ [extracellular space] + 2 H+ [extracellular space] + Ubiquinone [cytosol]. Quinon:iron(III) oxidoreductase, no gene assigned.
- 2 H2 + NADP+ + Ferredoxin (oxidized form 4:2) <-> 3 H+ + NADPH + Ferredoxin (reduced form 4:2) in the cytosol. Ferredoxin NADPH linked hydrogenase, no gene assigned.

Respiratory chain
- NADP+ + Reduced ferredoxin <-> H+ + NADPH + Oxidized ferredoxin in the cytosol. FRDO (EC 1.18.1.2), no gene assigned.

Glycolysis
- FAD [cytosol] + D-Gluconate [periplasm] <-> FADH2 [cytosol] + 2-Dehydro-D-gluconate [periplasm]. GADktpp (EC 1.1.99.3), no gene assigned.

Putative Transporters
- D-Galactarate [extracellular space] + H+ [extracellular space] <-> D-Galactarate [cytosol] + H+ [cytosol]. D-galactarte transport via proton symport, reversible, no gene assigned.

One carbon pool by folate
- 5,6,7,8-Tetrahydrofolate + S Aminomethyldihydrolipoylprotein -> 5,10-Methylenetetrahydrofolate + Ammonium + Dihydrolipolprotein in the cytosol. Glycine cleavage complex (EC 2.1.2.10), encoded by WP_057998834.1 or (WP_057998834.1 and WP_057998978.1).

Glucan Metabolism
- 3 H2O + Beta-1,3/1,4-glucan (Barley, n=4, Glc beta1->3,4 Glc) -> 4 D-Glucose in the cytosol. Glucan hydrolysis by beta-1,4- and beta-1,3 glucosidase, encoded by WP_057996339.1 or WP_083497215.1.
- 5 H2O + Beta-1,3/1,4-glucan (Barley, n=6, Glc beta1->3,4 Glc) -> 6 D-Glucose in the cytosol. Glucan hydrolysis by beta-1,4- and beta-1,3 glucosidase, encoded by WP_057996339.1 or WP_083497215.1.

Terpenoid backbone biosynthesis
- Hydroxymethylglutaryl CoA -> Acetoacetate + Acetyl-CoA in the cytosol. Hydroxymethylglutaryl-CoA lyase (EC 4.1.3.4), encoded by WP_057997504.1 or WP_057999738.1.

Channel-type facilitator
- Potassium [cytosol] + H+ [extracellular space] -> H+ [cytosol] + Potassium [extracellular space]. Potassium transport out via proton antiport, encoded by WP_057999576.1 or WP_057999577.1 or WP_057999578.1 or WP_057999580.1 or WP_057999698.1 or WP_083497414.1.

Laminarine Metabolism
- H2O + Laminaribiose -> 2 D-Glucose in the cytosol. Laminaribiase, encoded by WP_057996339.1 or WP_083497215.1.

Inositol phosphate metabolism
- D-Glucose 6-phosphate -> 1D-myo-Inositol 1-phosphate in the cytosol. Myo Inositol 1 phosphate synthase (EC 5.5.1.4), encoded by WP_057998032.1.

Inositol Metabolism
- CoA + Malonate semialdehyde + NAD+ -> Acetyl-CoA + CO2 + NADH in the cytosol. Methylmalonate-semialdehyde dehydrogenase (malonic semialdehyde) (EC 1.2.1.27), encoded by WP_057996611.1.

Mannitol Metabolism
- NAD+ + D-Mannitol -> D-Fructose + H+ + NADH in the cytosol. Mannitol dehydrogenase (fructose) (EC 1.1.1.67), encoded by WP_057999066.1.
- NAD+ + D-Mannitol <-> H+ + D-Mannose + NADH in the cytosol. Mannitol dehydrogenase (EC 1.1.1.255), encoded by WP_057999066.1.

Wood Ljungadhl Pathway
- H+ + 5,10-Methylenetetrahydrofolate + 2 NADH + Ferredoxin (oxidized form 4:2) <-> 5-Methyltetrahydrofolate + 2 NAD+ + Ferredoxin (reduced form 4:2) in the cytosol. 5,10-methylenetetrahydrofolate reductase (Ferredoxin) Electron bifurcating, no gene assigned.

Nicotinate and nicotinamide metabolism
- H+ + Nicotinate + 5-Phospho-alpha-D-ribose 1-diphosphate -> Nicotinate D-ribonucleotide + Diphosphate in the cytosol. NAPRTase (EC 2.4.2.11), encoded by WP_057997046.1.

Other
- H+ + Ammonia <-> Ammonium in the cytosol. Ammomnium proton dissociation, spontaneous (no gene).

Biomass and maintenance functions
- ATP + H2O -> ADP + H+ + Phosphate in the cytosol. Nucleoside-triphosphatase (ATP) (EC 3.6.4.9), encoded by WP_057996871.1 or WP_057998709.1 or WP_058000258.1.
- ATP + H2O -> ADP + H+ + Phosphate in the cytosol. ATP maintenance requirement (EC 3.6.1.15, 3.6.1.3, 3.6.1.5), spontaneous (no gene).

Gluconeogenesis
- H+ + Pyruvate + Lipoamide -> CO2 + S-Acetyldihydrolipoamide in the cytosol. Pyruvate dehydrogenase (lipoamide) (EC 1.2.4.1), no gene assigned.
- CoA + S-Acetyldihydrolipoamide <-> Acetyl-CoA + Dihydrolipoamide in the cytosol. Pyruvate dehydrogenase (dihydrolipoamide) reversible (EC 2.3.1.12), no gene assigned.

Phenylalanine metabolism
- H2 + O2 + Phenylacetyl-CoA -> 1,2-Dihydroxy-1,2-dihydrophenylacetyl-CoA in the cytosol. Phenylacetyl-CoA oxygenase/reductase, no gene assigned.

Vitamin B6 metabolism
- O2 + Pyridoxine -> Hydrogen peroxide + Pyridoxal in the cytosol. Pyridoxine oxidase (EC 1.4.3.5), no gene assigned.

Raffinose Metabolism
- H2O + Raffinose -> D-Fructose + Melibiose in the cytosol. Raffinose hydrolyzing enzyme (EC 3.2.1.26), encoded by WP_057998084.1.

Pentose and glucuronate interconversions
- ATP + D-Ribulose -> ADP + H+ + D-Ribulose 5-phosphate in the cytosol. RBK Dr (EC 2.7.1.16, 2.7.1.47), encoded by WP_057999067.1.

Nucleotides
- ATP + H+ + Sulfate -> Adenosine 5'-phosphosulfate + Diphosphate in the cytosol. Sulfate adenylyltransferase (EC 2.7.7.4), encoded by WP_057997311.1 or WP_057997714.1.

PEP-dependent transporter
- Phosphoenolpyruvate [cytosol] + D-Sorbitol [extracellular space] -> Pyruvate [cytosol] + D-Sorbitol 6-phosphate [cytosol]. D-sorbitol transport via PEP:Pyr PTS, no gene assigned.

Glycogen and sucrose metabolism
- D-Fructose 6-phosphate + UDPglucose -> H+ + Sucrose 6-phosphate + UDP in the cytosol. Sucrose phosphate synthase (EC 2.4.1.14), encoded by WP_057996470.1.
- H2O + Sucrose 6-phosphate -> Phosphate + Sucrose in the cytosol. Sucrose-phosphate phosphatase (EC 3.1.3.24), no gene assigned.

Alanine, aspartate and glutamate metabolism
- Pyruvate + L-Serine <-> L-Alanine + Hydroxypyruvate in the cytosol. Serine-pyruvate aminotransferase (EC 2.6.1.51), encoded by WP_057998036.1.

Oxidoreduction of electron transfer metabolites
- H+ + NADPH + Succinyl-CoA <-> CoA + NADP+ + Succinic semialdehyde in the cytosol. Succinyl-coA reductase (NADPH) (EC 1.2.1.76), encoded by WP_083497390.1.

SUCC transport
- ATP [cytosol] + H2O [cytosol] + Succinate [extracellular space] -> ADP [cytosol] + H+ [cytosol] + Phosphate [cytosol] + Succinate [cytosol]. Succinate transport via ABC system, encoded by WP_058000514.1.

Lipopolysaccharide biosynthesis
- DTDP-L-rhamnose + NADP+ <-> DTDP-4-dehydro-6-deoxy-L-mannose + H+ + NADPH in the cytosol. DTDP-4-dehydrorhamnose reductase (EC 1.1.1.133), encoded by WP_057997713.1.

Cofactor and Prosthetic Group Metabolism
- Hydrogen peroxide + Reduced thioredoxin -> 2 H2O + Oxidized thioredoxin in the cytosol. Hydrogen peroxide reductase (thioredoxin) (EC 1.11.1.16), encoded by (WP_057998025.1 and WP_057998528.1) or (WP_057999495.1 and WP_057999676.1) or (WP_057999676.1 and WP_057999854.1).

Glycine, serine, alanine, and threonine metabolism
- L-Allo-threonine -> Acetaldehyde + Glycine in the cytosol. L-allo-Threonine Aldolase (EC 4.1.2.5), encoded by WP_057999343.1.
- L-Threonine -> Acetaldehyde + Glycine in the cytosol. Threonine aldolase (EC 4.1.2.5), encoded by WP_057999343.1.

Thiamine metabolism
- H2O + Thiamin -> 4-Amino-5-hydroxymethyl-2-methylpyrimidine + 4-Methyl-5-(2-hydroxyethyl)-thiazole + H+ in the cytosol. Thiaminase (EC 3.5.99.2), encoded by WP_057996223.1 or WP_057997255.1.

Tryptophan metabolism
- 2-Oxoglutarate + L-Tryptophan <-> L-Glutamate + Indolepyruvate in the cytosol. Tryptophan transaminase (EC 2.6.1.27), encoded by WP_057999244.1 or WP_057999728.1.

Aminosugar metabolism
- H2O + UDP-N-acetyl-D-glucosamine -> N-Acetyl-D-mannosamine + H+ + UDP in the cytosol. UDP-N-acetyl-D-glucosamine 2-epimerase (Hydrolysis) (EC 5.1.3.7), encoded by WP_057996509.1 or WP_057997787.1.

UREA CYCLE
- 2 H+ + H2O + Urea -> CO2 + 2 Ammonium in the cytosol. Urease (EC 3.5.1.5), encoded by (WP_057998087.1 and WP_057998088.1 and WP_057998089.1) or (WP_057998087.1 and WP_057998088.1 and WP_057998089.1 and WP_057998090.1 and WP_057998091.1 and WP_057998092.1 and WP_057998093.1).

Transport, ABC system
- ATP [cytosol] + H2O [cytosol] + Urea [periplasm] -> ADP [cytosol] + H+ [cytosol] + Phosphate [cytosol] + Urea [cytosol]. Urea transport via ABC system (periplasm), encoded by WP_057997522.1 and WP_057997523.1 and WP_057997524.1 and WP_057997623.1 and WP_083497249.1.

Xylan Metabolism
- 2 H2O + Xylotriose <-> 3 D-Xylose in the cytosol. Exo-xylosidase, encoded by WP_057996339.1 or WP_083497215.1.
- H2O + Xylobiose <-> 2 D-Xylose in the cytosol. Exo-xylosidase, encoded by WP_057996339.1 or WP_083497215.1.